One subsystem of EMBL GEMs Bacillus coagulans DSM 1 ATCC 7050, a genome-scale metabolic model of Bacillus coagulans DSM 1 ATCC 7050: 93 reactions and 40 genes.
The model file names no subsystems; reactions are grouped by the subsystem or pathway that their identifiers have in BiGG, VMH, KEGG or MetaCyc, so a group may be only a fragment of its pathway.

- 2',3'-Cyclic UMP + H2O -> 3'-UMP + H+ in the periplasm. 2',3'-cyclic-nucleotide phosphodiesterase (UMP) (periplasm) (EC 3.1.4.16), encoded by BF29_RS07855.
- 3'-UMP + H2O -> Phosphate + Uridine in the periplasm. 3'-nucleotidase (UMP) (periplasm) (EC 3.1.3.6), encoded by BF29_RS07855.
- 2',3'-Cyclic CMP + H2O -> 3'-cmp + H+ in the periplasm. 2',3'-cyclic-nucleotide phosphodiesterase (CMP) (periplasm) (EC 3.1.4.16), encoded by BF29_RS07855.
- 3'-cmp + H2O -> Cytidine + Phosphate in the periplasm. 3'-nucleotidase (CMP) (periplasm) (EC 3.1.3.6), encoded by BF29_RS07855.
- 2',3'-Cyclic AMP + H2O -> 3'-AMP + H+ in the periplasm. 2',3'-cyclic-nucleotide phosphodiesterase (AMP) (periplasm) (EC 3.1.4.16), encoded by BF29_RS07855.
- 3'-AMP + H2O -> Adenosine + Phosphate in the periplasm. 3'-nucleotidase (AMP) (periplasm) (EC 3.1.3.6), encoded by BF29_RS07855.
- 2',3'-Cyclic GMP + H2O -> 3'-GMP + H+ in the periplasm. 2',3'-cyclic-nucleotide phosphodiesterase (GMP) (periplasm) (EC 3.1.4.16), encoded by BF29_RS07855.
- 3'-GMP + H2O -> Guanosine + Phosphate in the periplasm. 3'-nucleotidase (GMP) (periplasm) (EC 3.1.3.6), encoded by BF29_RS07855.
- AMP + ATP <-> 2 ADP in the cytosol. Adenylate kinase (EC 2.7.4.3), encoded by BF29_RS11860.
- ATP + H+ + H2O -> ITP + Ammonium in the cytosol. ATP amine hydrolysis (spontaneous) (EC 3.5.4.18), spontaneous (no gene).
- H2O + ITP -> H+ + IDP + Phosphate in the cytosol. Nucleoside-triphosphatase (ITP) (EC 3.6.1.5), encoded by rsgA.
- H2O + ITP -> H+ + IMP + Diphosphate in the cytosol. Nucleoside triphosphate pyrophosphorylase (itp) (EC 3.6.1.8), encoded by BF29_RS04850 or BF29_RS11295.
- H2O + IMP -> Inosine + Phosphate in the cytosol. 5'-nucleotidase (IMP) (EC 3.1.3.5), encoded by WP_050996465.1.
- Inosine + Phosphate <-> Hypoxanthine + Alpha-D-Ribose 1-phosphate in the cytosol. Purine-nucleoside phosphorylase (Inosine) (EC 2.4.2.15), encoded by deoD.
- Hypoxanthine + 5-Phospho-alpha-D-ribose 1-diphosphate -> IMP + Diphosphate in the cytosol. Hypoxanthine phosphoribosyltransferase (Hypoxanthine) (EC 2.4.2.8), encoded by hpt.
- Deoxyinosine + Phosphate <-> 2-Deoxy-D-ribose 1-phosphate + Hypoxanthine in the cytosol. Purine-nucleoside phosphorylase (Deoxyinosine) (EC 2.4.2.4), encoded by deoD.
- Deoxyuridine + Phosphate <-> 2-Deoxy-D-ribose 1-phosphate + Uracil in the cytosol. Deoxyuridine phosphorylase (EC 2.4.2.4), encoded by BF29_RS08665.
- Deoxyadenosine + Phosphate <-> 2-Deoxy-D-ribose 1-phosphate + Adenine in the cytosol. Purine-nucleoside phosphorylase (Deoxyadenosine) (EC 2.4.2.1), encoded by deoD.
- Deoxyguanosine + Phosphate <-> 2-Deoxy-D-ribose 1-phosphate + Guanine in the cytosol. Purine-nucleoside phosphorylase (Deoxyguanosine) (EC 2.4.2.4), encoded by deoD.
- Phosphate + Thymidine <-> 2-Deoxy-D-ribose 1-phosphate + Thymine in the cytosol. Thymidine phosphorylase (EC 2.4.2.4), encoded by BF29_RS08665.
- Guanine + 5-Phospho-alpha-D-ribose 1-diphosphate -> GMP + Diphosphate in the cytosol. Guanine phosphoribosyltransferase (EC 2.4.2.8), encoded by hpt or BF29_RS04485.
- ATP + GMP <-> ADP + GDP in the cytosol. Guanylate kinase (GMP:ATP) (EC 2.7.4.8), encoded by gmk.
- GMP + H2O -> Guanosine + Phosphate in the cytosol. 5'-nucleotidase (GMP) (EC 3.1.3.5), encoded by BF29_RS14455 or WP_050996465.1.
- Guanosine + Phosphate <-> Guanine + Alpha-D-Ribose 1-phosphate in the cytosol. Purine-nucleoside phosphorylase (Guanosine) (EC 2.4.2.15), encoded by deoD.
- Adenosine + Phosphate <-> Adenine + Alpha-D-Ribose 1-phosphate in the cytosol. Purine-nucleoside phosphorylase (Adenosine) (EC 2.4.2.1), encoded by deoD.
- Adenine + H+ + H2O -> Hypoxanthine + Ammonium in the cytosol. Adenine deaminase (EC 3.5.4.2), encoded by BF29_RS09095.
- Adenine + 5-Phospho-alpha-D-ribose 1-diphosphate -> AMP + Diphosphate in the cytosol. Adenine phosphoribosyltransferase (EC 2.4.2.8), encoded by BF29_RS04485.
- Phosphate + Xanthosine <-> Alpha-D-Ribose 1-phosphate + Xanthine in the cytosol. Purine-nucleoside phosphorylase (Xanthosine) (EC 2.4.2.1), encoded by deoD.
- Phosphate + Uridine <-> Alpha-D-Ribose 1-phosphate + Uracil in the cytosol. Pyrimidine-nucleoside phosphorylase (uracil) (EC 2.4.2.3), encoded by BF29_RS08665.
- 5-Phospho-alpha-D-ribose 1-diphosphate + Uracil -> Diphosphate + UMP in the cytosol. Uracil phosphoribosyltransferase (EC 2.4.2.9), encoded by upp or pyrR.
- H2O + UMP -> Phosphate + Uridine in the cytosol. 5'-nucleotidase (UMP) (EC 3.1.3.5), encoded by BF29_RS14455 or WP_050996465.1.
- ATP + Uridine -> ADP + H+ + UMP in the cytosol. Uridine kinase  ATPUridine (EC 2.7.1.48), encoded by udk.
- ATP + UMP <-> ADP + UDP in the cytosol. UMP kinase (EC 2.7.4.4), encoded by pyrH or cmk.
- GTP + Uridine -> GDP + H+ + UMP in the cytosol. Uridine kinase (GTP:Uridine) (EC 2.7.1.48), encoded by udk.
- H2O + NAD+ + Xanthine -> H+ + NADH + Urate in the cytosol. Xanthine dehydrogenase (EC 1.17.1.4), no gene assigned.
- 5-Phospho-alpha-D-ribose 1-diphosphate + Xanthine -> Diphosphate + Xanthosine 5'-phosphate in the cytosol. Xanthine phosphoribosyltransferase (EC 2.4.2.8), encoded by BF29_RS02820 or WP_017554886.1.
- H2O + Xanthosine 5'-phosphate -> Phosphate + Xanthosine in the cytosol. 5'-nucleotidase (XMP) (EC 3.1.3.5), encoded by BF29_RS14455 or WP_050996465.1.
- ATP + CMP <-> ADP + CDP in the cytosol. Cytidylate kinase (CMP) (EC 2.7.4.25), encoded by cmk.
- ATP + CDP <-> ADP + CTP in the cytosol. Nucleoside-diphosphate kinase (ATP:CDP) (EC 2.7.4.6), encoded by ndk.
- CTP + H2O -> CDP + H+ + Phosphate in the cytosol. Nucleoside-triphosphatase (CTP) (EC 3.6.1.5), encoded by rsgA.
- CDP + Reduced thioredoxin -> DCDP + H2O + Oxidized thioredoxin in the cytosol. Ribonucleoside-diphosphate reductase (CDP) (EC 1.17.4.1), encoded by BF29_RS06510 or BF29_RS03670 or trxA or (BF29_RS13020 and WP_029142233.1).
- ATP + DCMP <-> ADP + DCDP in the cytosol. Cytidylate kinase (dCMP) (EC 2.7.4.25), encoded by cmk.
- ATP + DCDP <-> ADP + DCTP in the cytosol. Nucleoside-diphosphate kinase (ATP:dCDP) (EC 2.7.4.6), encoded by ndk.
- DCTP + H2O -> DCMP + H+ + Diphosphate in the cytosol. Nucleoside triphosphate pyrophosphorylase (dctp) (EC 3.6.1.65), encoded by BF29_RS15835 or BF29_RS11295.
- DCMP + H2O -> Deoxycytidine + Phosphate in the cytosol. 5'-nucleotidase (dCMP) (EC 3.1.3.89), encoded by BF29_RS15700 or BF29_RS14455.
- Deoxycytidine + H+ + H2O -> Deoxyuridine + Ammonium in the cytosol. Deoxycytidine deaminase (EC 3.5.4.5), encoded by BF29_RS08655.
- ATP + Deoxyuridine -> ADP + DUMP + H+ in the cytosol. Deoxyuridine kinase (ATP:Deoxyuridine) (EC 2.7.1.21), encoded by BF29_RS10130.
- DUMP + H2O -> Deoxyuridine + Phosphate in the cytosol. 5'-nucleotidase (dUMP) (EC 3.1.3.89), encoded by BF29_RS15700 or BF29_RS14455.
- DUMP + 5,10-Methylenetetrahydrofolate -> 7,8-Dihydrofolate + DTMP in the cytosol. Thymidylate synthase (EC 2.1.1.45), encoded by BF29_RS01380.
- ATP + DTMP <-> ADP + DTDP in the cytosol. DTMP kinase (EC 2.7.4.9), encoded by tmk.
- ATP + DTDP <-> ADP + DTTP in the cytosol. Nucleoside-diphosphate kinase (ATP:dTDP) (EC 2.7.4.6), encoded by ndk.
- DTTP + H2O -> DTMP + H+ + Diphosphate in the cytosol. Nucleoside triphosphate pyrophosphorylase (dttp) (EC 3.6.1.19), encoded by BF29_RS11295.
- DTMP + H2O -> Phosphate + Thymidine in the cytosol. 5'-nucleotidase (dTMP) (EC 3.1.3.89), encoded by BF29_RS15700 or BF29_RS14455.
- ATP + Thymidine -> ADP + DTMP + H+ in the cytosol. Thymidine kinase (ATP:thymidine) (EC 2.7.1.21), encoded by BF29_RS10130.
- ATP + DUMP <-> ADP + DUDP in the cytosol. Uridylate kinase (dUMP) (EC 2.7.4.9), encoded by pyrH or cmk or tmk.
- ATP + DUDP <-> ADP + DUTP in the cytosol. Nucleoside-diphosphate kinase (ATP:dUDP) (EC 2.7.4.6), encoded by ndk.
- DUTP + H2O -> DUMP + H+ + Diphosphate in the cytosol. DUTP diphosphatase (EC 3.6.1.23), encoded by dut.
- CTP + H2O -> CMP + H+ + Diphosphate in the cytosol. Nucleoside triphosphate pyrophosphorylase (ctp) (EC 3.6.1.8), encoded by BF29_RS15835 or BF29_RS11295.
- CTP + Reduced thioredoxin -> DCTP + H2O + Oxidized thioredoxin in the cytosol. Ribonucleoside triphosphate reductase  CTP (EC 1.17.4.2), encoded by BF29_RS06555 or BF29_RS08455.
- GTP + 2 H2O -> GMP + 2 H+ + 2 Phosphate in the cytosol. GTP diphosphohydrolase (EC 3.6.1.5), encoded by BF29_RS14755.
- GTP + H+ + H2O -> Ammonium + XTP in the cytosol. GTP amine hydrolysis (spontaneous), spontaneous (no gene).
- H2O + XTP -> H+ + Diphosphate + Xanthosine 5'-phosphate in the cytosol. Nucleoside triphosphate pyrophosphorylase (xtp) (EC 3.6.1.66), encoded by BF29_RS04850.
- ATP + GDP <-> ADP + GTP in the cytosol. Nucleoside-diphosphate kinase (ATP:GDP) (EC 2.7.4.6), encoded by ndk.
- ATP + UDP <-> ADP + UTP in the cytosol. Nucleoside-diphosphate kinase (ATP:UDP) (EC 2.7.4.6), encoded by ndk.
- H2O + UTP -> H+ + Diphosphate + UMP in the cytosol. Nucleoside triphosphate pyrophosphorylase (utp) (EC 3.6.1.8), encoded by BF29_RS11295.
- Reduced thioredoxin + UTP -> DUTP + H2O + Oxidized thioredoxin in the cytosol. Ribonucleoside triphosphate reductase  UTP (EC 1.17.4.2), encoded by BF29_RS06555 or BF29_RS08455.
- ATP + H+ + Nicotinate D-ribonucleotide <-> Deamino-NAD+ + Diphosphate in the cytosol. Nicotinate-nucleotide adenylyltransferase (EC 2.7.7.18), encoded by BF29_RS04085.
- CMP + H2O -> Cytidine + Phosphate in the cytosol. 5'-nucleotidase (CMP) (EC 3.1.3.91), encoded by BF29_RS14455 or WP_050996465.1.
- Cytidine + H+ + H2O -> Ammonium + Uridine in the cytosol. Cytidine deaminase (EC 3.5.4.5), encoded by BF29_RS08655.
- ATP + Cytidine -> ADP + CMP + H+ in the cytosol. ATP:cytidine 5'-phosphotransferase (EC 2.7.1.48), encoded by udk.
- Cytidine + GTP -> CMP + GDP + H+ in the cytosol. Cytidine kinase (GTP) (EC 2.7.1.48), encoded by udk.
- AMP + H2O -> Adenosine + Phosphate in the cytosol. 5'-nucleotidase (AMP) (EC 3.1.3.5), encoded by BF29_RS14455 or WP_050996465.1.
- Adenosine + ATP -> ADP + AMP + H+ in the cytosol. Adenosine kinase (EC 2.7.1.74), encoded by BF29_RS11515.
- GTP + H2O -> GDP + H+ + Phosphate in the cytosol. Nucleoside-triphosphatase (GTP) (EC 3.6.5.6), encoded by rsgA.
- GTP + H2O -> GMP + H+ + Diphosphate in the cytosol. Nucleoside triphosphate pyrophosphorylase (gtp) (EC 3.6.1.8), encoded by BF29_RS11295.
- ATP + H2O -> AMP + H+ + Diphosphate in the cytosol. Nucleoside triphosphate pyrophosphorylase (atp) (EC 3.6.1.8), encoded by BF29_RS11295.
- CAMP + H2O -> AMP + H+ in the cytosol. 3',5'-cyclic-nucleotide phosphodiesterase (EC 3.1.4.53), encoded by BF29_RS06580.
- ADP + Reduced thioredoxin -> DADP + H2O + Oxidized thioredoxin in the cytosol. Ribonucleoside-diphosphate reductase (ADP) (EC 1.17.4.1), encoded by BF29_RS06510 or BF29_RS03670 or trxA or (BF29_RS13020 and WP_029142233.1).
- ATP + DAMP <-> ADP + DADP in the cytosol. Deoxyadenylate kinase (EC 2.7.4.3), encoded by BF29_RS11860 or BF29_RS02945.
- ATP + DADP <-> ADP + DATP in the cytosol. Nucleoside-diphosphate kinase (ATP:dADP) (EC 2.7.4.6), encoded by ndk.
- DATP + H+ + H2O -> DITP + Ammonium in the cytosol. DATP amine hydrolysis (spontaneous), spontaneous (no gene).
- DITP + H2O -> DIMP + H+ + Diphosphate in the cytosol. Nucleoside triphosphate pyrophosphorylase (ditp) (EC 3.6.1.66), encoded by BF29_RS04850 or BF29_RS11295.
- DIMP + H2O -> Deoxyinosine + Phosphate in the cytosol. 5'-nucleotidase (dIMP), encoded by BF29_RS15700.
- DATP + H2O -> DAMP + H+ + Diphosphate in the cytosol. Nucleoside triphosphate pyrophosphorylase (datp) (EC 3.6.1.19), encoded by BF29_RS11295.
- DAMP + H2O -> Deoxyadenosine + Phosphate in the cytosol. 5'-nucleotidase (dAMP) (EC 3.1.3.89), encoded by BF29_RS15700 or BF29_RS14455.
- GDP + Reduced thioredoxin -> DGDP + H2O + Oxidized thioredoxin in the cytosol. Ribonucleoside-diphosphate reductase (GDP) (EC 1.17.4.1), encoded by BF29_RS06510 or BF29_RS03670 or trxA or (BF29_RS13020 and WP_029142233.1).
- ATP + DGMP <-> ADP + DGDP in the cytosol. Deoxyguanylate kinase (dGMP:ATP) (EC 2.7.4.8), encoded by gmk.
- ATP + DGDP <-> ADP + DGTP in the cytosol. Nucleoside-diphosphate kinase (ATP:dGDP) (EC 2.7.4.6), encoded by ndk.
- DGTP + H2O -> DGMP + H+ + Diphosphate in the cytosol. Nucleoside triphosphate pyrophosphorylase (dgtp) (EC 3.6.1.19), encoded by BF29_RS11295.
- DGMP + H2O -> Deoxyguanosine + Phosphate in the cytosol. 5'-nucleotidase (dGMP) (EC 3.1.3.89), encoded by BF29_RS15700 or BF29_RS14455.
- Reduced thioredoxin + UDP -> DUDP + H2O + Oxidized thioredoxin in the cytosol. Ribonucleoside-diphosphate reductase (UDP) (EC 1.17.4.1), encoded by BF29_RS06510 or BF29_RS03670 or trxA or (BF29_RS13020 and WP_029142233.1).
- ATP + Reduced thioredoxin -> DATP + H2O + Oxidized thioredoxin in the cytosol. Ribonucleoside triphosphate reductase  ATP (EC 1.17.4.2), encoded by BF29_RS06555 or BF29_RS08455.
- GTP + Reduced thioredoxin -> DGTP + H2O + Oxidized thioredoxin in the cytosol. Ribonucleoside triphosphate reductase  GTP (EC 1.17.4.2), encoded by BF29_RS06555 or BF29_RS08455.

Genes: BF29_RS07855, BF29_RS09095, BF29_RS11860, BF29_RS11515, BF29_RS04485, BF29_RS08655, udk, cmk, BF29_RS02945, gmk, tmk, BF29_RS10130, BF29_RS08665, dut, BF29_RS14755, hpt, ndk, BF29_RS04085, BF29_RS15700, BF29_RS14455, WP_050996465.1, rsgA, BF29_RS11295, BF29_RS04850, BF29_RS15835, BF29_RS06580, deoD, BF29_RS06510, BF29_RS03670, trxA, BF29_RS13020, WP_029142233.1, BF29_RS06555, BF29_RS08455, BF29_RS01380, pyrH, upp, pyrR, BF29_RS02820, WP_017554886.1

Subsystem: Nucleotide Salvage Pathway